Exchange/demand reaction in Alistipes sp HGB5
Subsystem of AGORA2 Alistipes sp HGB5, a genome-scale metabolic model of Alistipes sp HGB5, version 2.01. It holds 133 reactions and 104 genes.

1. Demand for ATP, Cytosolic (DM_atp_c_)
   ATP + H2O → ADP + H+ + phosphate  (cytosol)

2. DNA replication (dreplication)
   → DNA replication  (cytosol)
   Genes: HMPREF9720_RS13755 and unknown gene and (HMPREF9720_RS06360 or HMPREF9720_RS06600 or HMPREF9720_RS04080 or HMPREF9720_RS12800 or HMPREF9720_RS11705 or HMPREF9720_RS04340 or HMPREF9720_RS05520) and HMPREF9720_RS02300 and HMPREF9720_RS10190 and HMPREF9720_RS02265 and (HMPREF9720_RS00470 or HMPREF9720_RS15295) and HMPREF9720_RS10790 and unknown gene and HMPREF9720_RS13820 and unknown genes and HMPREF9720_RS12340 and HMPREF9720_RS14950 and HMPREF9720_RS07640 and unknown gene and HMPREF9720_RS02295 and HMPREF9720_RS08530 and HMPREF9720_RS02225 and HMPREF9720_RS14570 and unknown genes and (HMPREF9720_RS07715 or HMPREF9720_RS09390)

3. Protein biosynthesis (pbiosynthesis)
   → Protein biosynthesis  (cytosol)
   Genes: HMPREF9720_RS00145 and unknown gene and HMPREF9720_RS07225 and HMPREF9720_RS15240 and HMPREF9720_RS07250 and HMPREF9720_RS13190 and HMPREF9720_RS07370 and HMPREF9720_RS07240 and unknown gene and HMPREF9720_RS11335 and HMPREF9720_RS07345 and unknown gene and HMPREF9720_RS07335 and HMPREF9720_RS07580 and HMPREF9720_RS11345 and HMPREF9720_RS07245 and HMPREF9720_RS07290 and HMPREF9720_RS07305 and HMPREF9720_RS07360 and unknown gene and HMPREF9720_RS08535 and HMPREF9720_RS07385 and HMPREF9720_RS09600 and HMPREF9720_RS13615 and HMPREF9720_RS01815 and HMPREF9720_RS13475 and HMPREF9720_RS11975 and HMPREF9720_RS13480 and unknown gene and HMPREF9720_RS11280 and HMPREF9720_RS03140 and HMPREF9720_RS11340 and HMPREF9720_RS02885 and HMPREF9720_RS07285 and HMPREF9720_RS02975 and HMPREF9720_RS03845 and HMPREF9720_RS07350 and HMPREF9720_RS02915 and HMPREF9720_RS13185 and HMPREF9720_RS07330 and HMPREF9720_RS12040 and HMPREF9720_RS09995 and HMPREF9720_RS07325 and HMPREF9720_RS07295 and HMPREF9720_RS07395 and HMPREF9720_RS12290 and HMPREF9720_RS01685 and HMPREF9720_RS07320 and HMPREF9720_RS11140 and HMPREF9720_RS05980 and HMPREF9720_RS02905 and HMPREF9720_RS07235 and HMPREF9720_RS07315 and HMPREF9720_RS01675 and HMPREF9720_RS01680 and HMPREF9720_RS07380 and HMPREF9720_RS07355 and HMPREF9720_RS12245 and HMPREF9720_RS01745 and HMPREF9720_RS07300 and HMPREF9720_RS15130 and HMPREF9720_RS05445 and HMPREF9720_RS02910 and unknown gene and HMPREF9720_RS11170 and HMPREF9720_RS08835 and HMPREF9720_RS07270 and HMPREF9720_RS01820 and HMPREF9720_RS07365 and HMPREF9720_RS12220 and HMPREF9720_RS11930 and HMPREF9720_RS07275 and HMPREF9720_RS07310 and HMPREF9720_RS07340 and HMPREF9720_RS07280 and HMPREF9720_RS03095 and HMPREF9720_RS13720

4. RNA transcription (rtranscription)
   → RNA transcription  (cytosol)
   Genes: HMPREF9720_RS07785 and unknown genes and HMPREF9720_RS01140 and unknown gene and HMPREF9720_RS12665 and HMPREF9720_RS12615 and HMPREF9720_RS05740 and HMPREF9720_RS02070 and unknown gene and HMPREF9720_RS07230 and HMPREF9720_RS01670 and HMPREF9720_RS01665

Boundary reactions, cytosol, leaves the system: 5-deoxyribose.

Boundary reactions, extracellular space, both ways: meso-2,6-Diaminoheptanedioate; 2-Oxobutanoate; 4-Aminobutanoate; 4-hydroxybenzoate; 7-Aminoclonazepam; chenodeoxycholate; Acetate; N-acetyl-D-glucosamine; Adenosine; Adenosylcobalamin; L-alanyl-L-aspartate; L-alanyl-L-glutamine; L-alanyl-L-glutamate; L-alanylglycine; L-alanyl-L-histidine; L-alanyl-L-leucine; L-alanyl-L-threonine; 7-Amino Nitrozepam; L-arabinose; Arbutin; L-arginine; Brivudine; (E)-5-(2-Bromovinyl)Uracil; calcium(2+); Cob(I)alamin; Cob(II)alamin; Cadmium; L-cysteinylglycine; Chloramphenicol; Cholate; Citrate; Chloride; Carbon dioxide; Co2+; chromate; Cu2+; Cytidine; Clonazepam; 2-deoxyadenosine; Deoxycytidine; Gemcitabine; 2,2-Difluorodeoxyuridine; glycochenodeoxycholate; Deoxyguanosine; Deoxyinosine; Deoxyuridine; Fe2+; Fe3+; Folate; Formate; D-Fructose; Fumarate; D-Galactose; galactitol; D-Galacturonate; D-Glucosamine; glycocholate; D-glucose; D-glucuronate; L-glutamate; Glycine; Glycyl-L-asparagine; Glycyl-L-aspartate; Glycerol 3-phosphate; Gly-Cys; Glycyl-L-glutamine; Glycyl-L-glutamate; Glycylleucine; Glycyl-L-methionine; Glycylphenylalanine; Glycylproline; Glycyl-L-tyrosine; Guanosine; proton; Water; Hg2+; Indole; Inosine; potassium; D-lactate; Lactulose; L-leucine; Maltose; D-Mannose; mannotriose (beta-1,4); L-methionyl-L-alanine; magnesium; Mn2+; D-Mannitol; Menaquinone 7; Sodium; Nitrosochloramphenicol; Ammonium; Nitrazepam, Benzalin, Neozepam; O2; octadecanoate (n-C18:0); Lead; L-phenylalanine; Protoheme; hydrogenphosphate; Diphosphate; R406; R788 (Fostamatinib); Riboflavin; L-Rhamnose; Salicin; D-glucitol; L-serine; Siroheme; sulfate; Spermidine; Sorivudine; Succinate; Sucrose; Taurine; taurocholate; taurochenodeoxycholate; Thiamin; Thymidine; Trehalose; L-tryptophan; tetradecanoate (n-C14:0); L-tyrosine; Urea; Uridine; aldehydo-D-xylose; Zinc.

Boundary reactions, cytosol, both ways: Produced biomass.